A KEGG organism pathway
Organism: Nomascus leucogenys (northern white-cheeked gibbon) (Eukaryotes > Animals > Mammals > Primates)
Derived from the reference map by orthology, which does not show that the pathway is active here.

Reaction sequence 1:
1. (6Z,9Z,12Z,15Z,18Z,21Z)-Tetracosahexaenoyl-CoA => (2E,6Z,9Z,12Z,15Z,18Z,21Z)-Tetracosaheptaenoyl-CoA. (6Z,9Z,12Z,15Z,18Z,21Z)-Tetracosahexaenoyl-CoA + Oxygen <=> (2E,6Z,9Z,12Z,15Z,18Z,21Z)-Tetracosaheptaenoyl-CoA + Hydrogen peroxide (R07934, EC 1.3.3.6). Catalysed by acyl-CoA oxidase: ACOX3 (100590927), ACOX1 (100595934).
2. (2E,6Z,9Z,12Z,15Z,18Z,21Z)-Tetracosaheptaenoyl-CoA => (3R,6Z,9Z,12Z,15Z,18Z,21Z)-3-Hydroxytetracosahexaenoyl-CoA. (3R,6Z,9Z,12Z,15Z,18Z,21Z)-3-Hydroxytetracosahexaenoyl-CoA <=> (2E,6Z,9Z,12Z,15Z,18Z,21Z)-Tetracosaheptaenoyl-CoA + H2O (R07935, EC 4.2.1.119). Catalysed by (3R)-3-hydroxyacyl-CoA dehydrogenase / 3a,7a,12a-trihydroxy-5b-cholest-24-enoyl-CoA hydratase / enoyl-CoA hydratase 2: HSD17B4 (100590035).
3. (3R,6Z,9Z,12Z,15Z,18Z,21Z)-3-Hydroxytetracosahexaenoyl-CoA => (6Z,9Z,12Z,15Z,18Z,21Z)-3-Oxotetracosahexaenoyl-CoA. (3R,6Z,9Z,12Z,15Z,18Z,21Z)-3-Hydroxytetracosahexaenoyl-CoA + NAD+ <=> (6Z,9Z,12Z,15Z,18Z,21Z)-3-Oxotetracosahexaenoyl-CoA + NADH + H+ (R07936, EC 1.1.1.-). Catalysed by (3R)-3-hydroxyacyl-CoA dehydrogenase / 3a,7a,12a-trihydroxy-5b-cholest-24-enoyl-CoA hydratase / enoyl-CoA hydratase 2: HSD17B4.
4. (6Z,9Z,12Z,15Z,18Z,21Z)-3-Oxotetracosahexaenoyl-CoA => (4Z,7Z,10Z,13Z,16Z,19Z)-Docosahexaenoyl-CoA. (4Z,7Z,10Z,13Z,16Z,19Z)-Docosahexaenoyl-CoA + Acetyl-CoA <=> CoA + (6Z,9Z,12Z,15Z,18Z,21Z)-3-Oxotetracosahexaenoyl-CoA (R07937, EC 2.3.1.16, 2.3.1.176). Catalysed by acetyl-CoA acyltransferase 1: ACAA1 (100597596); sterol carrier protein 2: SCP2 (100597097).
5. New starting compound: (6Z,9Z,12Z,15Z,18Z)-Tetracosapentaenoyl-CoA => (2E,6Z,9Z,12Z,15Z,18Z)-Tetracosahexaenoyl-CoA. (6Z,9Z,12Z,15Z,18Z)-Tetracosapentaenoyl-CoA + Oxygen <=> (2E,6Z,9Z,12Z,15Z,18Z)-Tetracosahexaenoyl-CoA + Hydrogen peroxide (R07950, EC 1.3.3.6). Catalysed by acyl-CoA oxidase: ACOX3, ACOX1.
6. (2E,6Z,9Z,12Z,15Z,18Z)-Tetracosahexaenoyl-CoA => (3R,6Z,9Z,12Z,15Z,18Z)-3-Hydroxytetracosapentaenoyl-CoA. (3R,6Z,9Z,12Z,15Z,18Z)-3-Hydroxytetracosapentaenoyl-CoA <=> (2E,6Z,9Z,12Z,15Z,18Z)-Tetracosahexaenoyl-CoA + H2O (R07951, EC 4.2.1.119). Catalysed by (3R)-3-hydroxyacyl-CoA dehydrogenase / 3a,7a,12a-trihydroxy-5b-cholest-24-enoyl-CoA hydratase / enoyl-CoA hydratase 2: HSD17B4.
7. (3R,6Z,9Z,12Z,15Z,18Z)-3-Hydroxytetracosapentaenoyl-CoA => (6Z,9Z,12Z,15Z,18Z)-3-Oxotetracosapentaenoyl-CoA. (3R,6Z,9Z,12Z,15Z,18Z)-3-Hydroxytetracosapentaenoyl-CoA + NAD+ <=> (6Z,9Z,12Z,15Z,18Z)-3-Oxotetracosapentaenoyl-CoA + NADH + H+ (R07952, EC 1.1.1.-). Catalysed by (3R)-3-hydroxyacyl-CoA dehydrogenase / 3a,7a,12a-trihydroxy-5b-cholest-24-enoyl-CoA hydratase / enoyl-CoA hydratase 2: HSD17B4.
8. (6Z,9Z,12Z,15Z,18Z)-3-Oxotetracosapentaenoyl-CoA => (4Z,7Z,10Z,13Z,16Z)-Docosapentaenoyl-CoA. (4Z,7Z,10Z,13Z,16Z)-Docosapentaenoyl-CoA + Acetyl-CoA <=> CoA + (6Z,9Z,12Z,15Z,18Z)-3-Oxotetracosapentaenoyl-CoA (R07953, EC 2.3.1.16, 2.3.1.176). Catalysed by acetyl-CoA acyltransferase 1: ACAA1; sterol carrier protein 2: SCP2.

Further reactions:
  (4Z,7Z,10Z,13Z,16Z,19Z)-Docosahexaenoyl-CoA => (4Z,7Z,10Z,13Z,16Z,19Z)-Docosahexaenoic acid. (4Z,7Z,10Z,13Z,16Z,19Z)-Docosahexaenoyl-CoA + H2O <=> CoA + (4Z,7Z,10Z,13Z,16Z,19Z)-Docosahexaenoic acid (R08180, EC 3.1.2.2). Catalysed by acyl-coenzyme A thioesterase 1/2/4: 100591629, 100600674, ACOT4 (100601709).
  Palmitoyl-CoA => Hexadecanoic acid. Palmitoyl-CoA + H2O <=> CoA + Hexadecanoic acid (R01274, EC 3.1.2.2). Catalysed by acyl-coenzyme A thioesterase 1/2/4: 100591629, 100600674, ACOT4; acyl-coenzyme A thioesterase 7: ACOT7 (100581694), 100591490.
  Palmitoyl-CoA => 3-Oxostearoyl-CoA + CO2 + CoA. Malonyl-CoA + Palmitoyl-CoA <=> 3-Oxostearoyl-CoA + CoA + CO2 (R07758, EC 2.3.1.199). Catalysed by elongation of very long chain fatty acids protein 6: ELOVL6 (100588402).
  3-Oxostearoyl-CoA + NADPH + H+ => NADP+ + 3-Hydroxyoctadecanoyl-CoA. 3-Oxostearoyl-CoA + NADPH + H+ <=> 3-Hydroxyoctadecanoyl-CoA + NADP+ (R07759, EC 1.1.1.330). Catalysed by 17beta-estradiol 17-dehydrogenase / very-long-chain 3-oxoacyl-CoA reductase: HSD17B12 (100600308).
  3-Hydroxyoctadecanoyl-CoA => (2E)-Octadecenoyl-CoA. 3-Hydroxyoctadecanoyl-CoA <=> (2E)-Octadecenoyl-CoA + H2O (R07760, EC 4.2.1.134). Catalysed by very-long-chain (3R)-3-hydroxyacyl-CoA dehydratase: HACD2 (100590465), HACD4 (100599328), HACD3 (100604226), HACD1 (100606599).
  NADPH + H+ + (2E)-Octadecenoyl-CoA => Stearoyl-CoA. (2E)-Octadecenoyl-CoA + NADPH + H+ <=> Stearoyl-CoA + NADP+ (R07761, EC 1.3.1.93). Catalysed by very-long-chain enoyl-CoA reductase: TECR (100581652).
  Stearoyl-CoA => Oleoyl-CoA. Stearoyl-CoA + 2 Ferrocytochrome b5 + Oxygen + 2 H+ <=> Oleoyl-CoA + 2 Ferricytochrome b5 + 2 H2O (R02222, EC 1.14.19.1). Catalysed by stearoyl-CoA desaturase (Delta-9 desaturase): SCD5 (100599363), SCD (100602453).
  Oleoyl-CoA => (9Z)-Octadecenoic acid. Oleoyl-CoA + H2O <=> CoA + (9Z)-Octadecenoic acid (R08176, EC 3.1.2.2). Catalysed by acyl-coenzyme A thioesterase 1/2/4: 100591629, 100600674, ACOT4; acyl-coenzyme A thioesterase 7: ACOT7, 100591490.
  Linoleoyl-CoA => gamma-Linolenoyl-CoA. Linoleoyl-CoA + 2 Ferrocytochrome b5 + Oxygen + 2 H+ <=> gamma-Linolenoyl-CoA + 2 Ferricytochrome b5 + 2 H2O (R03814, EC 1.14.19.3). Catalysed by acyl-CoA 6-desaturase (Delta-6 desaturase): FADS2 (100596455).
  gamma-Linolenoyl-CoA => (6Z,9Z,12Z)-Octadecatrienoic acid. gamma-Linolenoyl-CoA + H2O <=> CoA + (6Z,9Z,12Z)-Octadecatrienoic acid (R08181, EC 3.1.2.2). Catalysed by acyl-coenzyme A thioesterase 1/2/4: 100591629, 100600674, ACOT4; acyl-coenzyme A thioesterase 7: ACOT7, 100591490.
  Linoleoyl-CoA => Linoleate. Linoleoyl-CoA + H2O <=> CoA + Linoleate (R08177, EC 3.1.2.2). Catalysed by acyl-coenzyme A thioesterase 1/2/4: 100591629, 100600674, ACOT4; acyl-coenzyme A thioesterase 7: ACOT7, 100591490.
  (9Z,12Z,15Z)-Octadecatrienoyl-CoA => (6Z,9Z,12Z,15Z)-Octadecatetraenoyl-CoA. (9Z,12Z,15Z)-Octadecatrienoyl-CoA + 2 Ferrocytochrome b5 + Oxygen + 2 H+ <=> (6Z,9Z,12Z,15Z)-Octadecatetraenoyl-CoA + 2 Ferricytochrome b5 + 2 H2O (R07933, EC 1.14.19.3). Catalysed by acyl-CoA 6-desaturase (Delta-6 desaturase): FADS2.
  (9Z,12Z,15Z)-Octadecatrienoyl-CoA => (9Z,12Z,15Z)-Octadecatrienoic acid. (9Z,12Z,15Z)-Octadecatrienoyl-CoA + H2O <=> CoA + (9Z,12Z,15Z)-Octadecatrienoic acid (R08178, EC 3.1.2.2). Catalysed by acyl-coenzyme A thioesterase 1/2/4: 100591629, 100600674, ACOT4; acyl-coenzyme A thioesterase 7: ACOT7, 100591490.
  Oleoyl-CoA => (6Z,9Z)-Octadecadienoyl-CoA. Oleoyl-CoA + 2 Ferrocytochrome b5 + Oxygen + 2 H+ <=> (6Z,9Z)-Octadecadienoyl-CoA + 2 Ferricytochrome b5 + 2 H2O (R12167, EC 1.14.19.3). Catalysed by acyl-CoA 6-desaturase (Delta-6 desaturase): FADS2.
  Stearoyl-CoA => Octadecanoic acid. Stearoyl-CoA + H2O <=> CoA + Octadecanoic acid (R08174, EC 3.1.2.2). Catalysed by acyl-coenzyme A thioesterase 1/2/4: 100591629, 100600674, ACOT4; acyl-coenzyme A thioesterase 7: ACOT7, 100591490.
  Eicosanoyl-CoA => Icosanoic acid. Eicosanoyl-CoA + H2O <=> CoA + Icosanoic acid (R08175, EC 3.1.2.2). Catalysed by acyl-coenzyme A thioesterase 1/2/4: 100591629, 100600674, ACOT4.
  (9Z,12Z,15Z,18Z,21Z)-Tetracosapentaenoyl-CoA => (6Z,9Z,12Z,15Z,18Z,21Z)-Tetracosahexaenoyl-CoA. (9Z,12Z,15Z,18Z,21Z)-Tetracosapentaenoyl-CoA + 2 Ferrocytochrome b5 + Oxygen + 2 H+ <=> (6Z,9Z,12Z,15Z,18Z,21Z)-Tetracosahexaenoyl-CoA + 2 Ferricytochrome b5 + 2 H2O (R11110, EC 1.14.19.3). Catalysed by acyl-CoA 6-desaturase (Delta-6 desaturase): FADS2.
  (9Z,12Z,15Z,18Z)-Tetracosatetraenoyl-CoA => (6Z,9Z,12Z,15Z,18Z)-Tetracosapentaenoyl-CoA. (9Z,12Z,15Z,18Z)-Tetracosatetraenoyl-CoA + 2 Ferrocytochrome b5 + Oxygen + 2 H+ <=> (6Z,9Z,12Z,15Z,18Z)-Tetracosapentaenoyl-CoA + 2 Ferricytochrome b5 + 2 H2O (R11111, EC 1.14.19.3). Catalysed by acyl-CoA 6-desaturase (Delta-6 desaturase): FADS2.
  Icosenoyl-CoA => (8Z,11Z)-Icosadienoyl-CoA. Icosenoyl-CoA + 2 Ferrocytochrome b5 + Oxygen + 2 H+ <=> (8Z,11Z)-Icosadienoyl-CoA + 2 Ferricytochrome b5 + 2 H2O (R12168, EC 1.14.19.3). Catalysed by acyl-CoA 6-desaturase (Delta-6 desaturase): FADS2.
  (8Z,11Z)-Icosadienoyl-CoA => (5Z,8Z,11Z)-Icosatrienoyl-CoA. (8Z,11Z)-Icosadienoyl-CoA + 2 Ferrocytochrome b5 + Oxygen + 2 H+ <=> (5Z,8Z,11Z)-Icosatrienoyl-CoA + 2 Ferricytochrome b5 + 2 H2O (R12169, EC 1.14.19.44). Catalysed by acyl-CoA (8-3)-desaturase (Delta-5 desaturase): FADS1 (100596120).
  (11Z,14Z,17Z)-Icosatrienoyl-CoA => (8Z,11Z,14Z,17Z)-Icosatetraenoyl-CoA. (11Z,14Z,17Z)-Icosatrienoyl-CoA + 2 Ferrocytochrome b5 + Oxygen + 2 H+ <=> (8Z,11Z,14Z,17Z)-Icosatetraenoyl-CoA + 2 Ferricytochrome b5 + 2 H2O (R12170, EC 1.14.19.3). Catalysed by acyl-CoA 6-desaturase (Delta-6 desaturase): FADS2.
  (8Z,11Z,14Z,17Z)-Icosatetraenoyl-CoA => (5Z,8Z,11Z,14Z,17Z)-Icosapentaenoyl-CoA. (8Z,11Z,14Z,17Z)-Icosatetraenoyl-CoA + 2 Ferrocytochrome b5 + Oxygen + 2 H+ <=> (5Z,8Z,11Z,14Z,17Z)-Icosapentaenoyl-CoA + 2 Ferricytochrome b5 + 2 H2O (R11060, EC 1.14.19.44). Catalysed by acyl-CoA (8-3)-desaturase (Delta-5 desaturase): FADS1.
  (5Z,8Z,11Z,14Z,17Z)-Icosapentaenoyl-CoA => (5Z,8Z,11Z,14Z,17Z)-Icosapentaenoic acid. (5Z,8Z,11Z,14Z,17Z)-Icosapentaenoyl-CoA + H2O <=> CoA + (5Z,8Z,11Z,14Z,17Z)-Icosapentaenoic acid (R08179, EC 3.1.2.2). Catalysed by acyl-coenzyme A thioesterase 1/2/4: 100591629, 100600674, ACOT4.
  (11Z,14Z)-Icosadienoyl-CoA => 8,11,14-Eicosatrienoyl-CoA. (11Z,14Z)-Icosadienoyl-CoA + 2 Ferrocytochrome b5 + Oxygen + 2 H+ <=> 8,11,14-Eicosatrienoyl-CoA + 2 Ferricytochrome b5 + 2 H2O (R12171, EC 1.14.19.3). Catalysed by acyl-CoA 6-desaturase (Delta-6 desaturase): FADS2.
  8,11,14-Eicosatrienoyl-CoA => Dihomo-gamma-linolenate. 8,11,14-Eicosatrienoyl-CoA + H2O <=> CoA + Dihomo-gamma-linolenate (R08182, EC 3.1.2.2). Catalysed by acyl-coenzyme A thioesterase 1/2/4: 100591629, 100600674, ACOT4.
  8,11,14-Eicosatrienoyl-CoA => Arachidonyl-CoA. 8,11,14-Eicosatrienoyl-CoA + 2 Ferrocytochrome b5 + Oxygen + 2 H+ <=> Arachidonyl-CoA + 2 Ferricytochrome b5 + 2 H2O (R11059, EC 1.14.19.44). Catalysed by acyl-CoA (8-3)-desaturase (Delta-5 desaturase): FADS1.
  Arachidonyl-CoA => Arachidonate. Arachidonyl-CoA + H2O <=> CoA + Arachidonate (R08183, EC 3.1.2.2). Catalysed by acyl-coenzyme A thioesterase 1/2/4: 100591629, 100600674, ACOT4.
  Palmitoyl-CoA => Sapienoyl-CoA. Palmitoyl-CoA + 2 Ferrocytochrome b5 + Oxygen + 2 H+ <=> Sapienoyl-CoA + 2 Ferricytochrome b5 + 2 H2O (R12172, EC 1.14.19.3). Catalysed by acyl-CoA 6-desaturase (Delta-6 desaturase): FADS2.
  Palmitoyl-CoA => Palmitoleoyl-CoA. Palmitoyl-CoA + 2 Ferrocytochrome b5 + Oxygen + 2 H+ <=> Palmitoleoyl-CoA + 2 Ferricytochrome b5 + 2 H2O (R12173, EC 1.14.19.1). Catalysed by stearoyl-CoA desaturase (Delta-9 desaturase): SCD5, SCD.

Other genes on the map:
  ELOVL5 (100580650): elongation of very long chain fatty acids protein 5 isoform X1 [K10244; EC 2.3.1.199]
  ELOVL3 (100590122): elongation of very long chain fatty acids protein 3 [K10248; EC 2.3.1.199]
  ELOVL7 (100591430): elongation of very long chain fatty acids protein 7 isoform X1 [K10250; EC 2.3.1.199]
  ELOVL1 (100593990): elongation of very long chain fatty acids protein 1 [K10247; EC 2.3.1.199]
  ELOVL4 (100596130): elongation of very long chain fatty acids protein 4 [K10249; EC 2.3.1.199]
  BAAT (100598200): bile acid-CoA:amino acid N-acyltransferase [K00659; EC 2.3.1.65, 3.1.2.27, 3.1.2.2]
  ELOVL2 (100600368): elongation of very long chain fatty acids protein 2 isoform X1 [K10205; EC 2.3.1.199]

Compounds on the reference map, across all species:
Palmitoyl-CoA; Arachidonate; Hexadecanoic acid; Stearoyl-CoA; Oleoyl-CoA; (9Z)-Octadecenoic acid; Oleoyl-[acyl-carrier protein]; Octadecanoic acid; Linoleate; Eicosanoyl-CoA; Linoleoyl-CoA; Arachidonyl-CoA; gamma-Linolenoyl-CoA; Dihomo-gamma-linolenate; 8,11,14-Eicosatrienoyl-CoA; Octadecanoyl-[acyl-carrier protein]; Hexadecanoyl-[acp]; Icosanoic acid; (6Z,9Z,12Z)-Octadecatrienoic acid; (9Z,12Z,15Z)-Octadecatrienoic acid; (5Z,8Z,11Z,14Z,17Z)-Icosapentaenoic acid; (4Z,7Z,10Z,13Z,16Z,19Z)-Docosahexaenoic acid; Docosanoic acid; Erucic acid; Tetracosanoic acid; (15Z)-Tetracosenoic acid; Linoleoyl-[acyl-carrier protein]; alpha-Linolenoyl-ACP; (9Z,12Z,15Z)-Octadecatrienoyl-CoA; (6Z,9Z,12Z,15Z)-Octadecatetraenoyl-CoA; (8Z,11Z,14Z,17Z)-Icosatetraenoyl-CoA; (5Z,8Z,11Z,14Z,17Z)-Icosapentaenoyl-CoA; (7Z,10Z,13Z,16Z,19Z)-Docosapentaenoyl-CoA; (9Z,12Z,15Z,18Z,21Z)-Tetracosapentaenoyl-CoA; (6Z,9Z,12Z,15Z,18Z,21Z)-Tetracosahexaenoyl-CoA; (4Z,7Z,10Z,13Z,16Z,19Z)-Docosahexaenoyl-CoA; (7Z,10Z,13Z,16Z)-Docosatetraenoyl-CoA; (9Z,12Z,15Z,18Z)-Tetracosatetraenoyl-CoA; (6Z,9Z,12Z,15Z,18Z)-Tetracosapentaenoyl-CoA; (4Z,7Z,10Z,13Z,16Z)-Docosapentaenoyl-CoA; (11Z,14Z,17Z)-Icosatrienoyl-CoA; (11Z,14Z)-Icosadienoyl-CoA; (7Z,10Z,13Z,16Z,19Z)-Docosapentaenoic acid; Icosatrienoic acid; Icosadienoic acid; Icosenoic acid; Adrenic acid; Docosanoyl-CoA; Tetracosanoyl-CoA; Icosenoyl-CoA; Docosenoyl-CoA; Tetracosenoyl-CoA; (13Z,16Z)-Docosadienoic acid; (13Z,16Z)-Docosadienoyl-CoA; Ximenoyl-CoA; Palmitoleoyl-CoA; Cerotoyl-CoA; Montanoyl-CoA; (6Z,9Z)-Octadecadienoyl-CoA; (8Z,11Z)-Icosadienoyl-CoA; (5Z,8Z,11Z)-Icosatrienoyl-CoA; (7Z,10Z,13Z)-Docosatrienoyl-CoA; Sapienoyl-CoA; cis-Vaccenoyl-CoA; Paullinoyl-CoA; (11Z,14Z,17Z,20Z,23Z)-Hexacosapentaenoyl-CoA; (13Z,16Z,19Z,22Z,25Z)-Octacosapentaenoyl-CoA; (8Z,11Z,14Z,17Z,20Z,23Z)-Hexacosahexaenoyl-CoA; (10Z,13Z,16Z,19Z,22Z,25Z)-Octacosahexaenoyl-CoA; (11Z,14Z,17Z,20Z)-Hexacosatetraenoyl-CoA; (13Z,16Z,19Z,22Z)-Octacosatetraenoyl-CoA; (8Z,11Z,14Z,17Z,20Z)-Hexacosapentaenoyl-CoA; (10Z,13Z,16Z,19Z,22Z)-Octacosapentaenoyl-CoA; (6Z,9Z)-Hexadecadienoyl-CoA

Name of this pathway: Biosynthesis of unsaturated fatty acids - Nomascus leucogenys (northern white-cheeked gibbon)
KEGG pathway nle01040
Class: Metabolism > Lipid metabolism

Modules complete in this genome:
  Fatty acid elongation in endoplasmic reticulum (M00415)
  beta-Oxidation, peroxisome, VLCFA (M00861)
